One subsystem of EMBL GEMs Lutibacter oricola DSM 24956, a genome-scale metabolic model of Lutibacter oricola DSM 24956: 3 reactions and 2 genes.
The model file names no subsystems; reactions are grouped by the subsystem or pathway that their identifiers have in BiGG, VMH, KEGG or MetaCyc, so a group may be only a fragment of its pathway.

1. 3-oxoadipate enol-lactone hydrolase, EC 3.1.1.24
   H2O + 5-Oxo-4,5-dihydrofuran-2-acetate => H+ + 3-Oxoadipate  (cytosol)
   Genes: WP_090122467.1 or WP_090125966.1

2. Protocatechuate 3 4 dioxygenase, EC 1.13.11.3
   O2 + 3,4-Dihydroxybenzoate => 2 H+ + Cis,cis-Butadiene-1,2,4-tricarboxylate  (cytosol)

3. MUCCY kt, EC 5.5.1.2
   H+ + Cis,cis-Butadiene-1,2,4-tricarboxylate => 4-Carboxymuconolactone  (cytosol)

Genes: WP_090122467.1, WP_090125966.1

Subsystem: Aromatic Compounds Degradation, B Ketoadipate pathway